Homologous recombination - Candidatus Paraimprobicoccus trichonymphae
KEGG pathway ptrh03440
Organism: Candidatus Paraimprobicoccus trichonymphae (Prokaryotes > Bacteria > Clostridia > Paraimprobicoccus)
Derived from the reference map by orthology, which does not show that the pathway is active here.
Class: Genetic Information Processing > Replication and repair

Homologous recombination (HR) is essential for the accurate repair of DNA double-strand breaks (DSBs), potentially lethal lesions. HR takes place in the late S-G2 phase of the cell cycle and involves the generation of a single-stranded region of DNA, followed by strand invasion, formation of a Holliday junction, DNA synthesis using the intact strand as a template, branch migration and resolution. It is investigated that RecA/Rad51 family proteins play a central role. The breast cancer susceptibility protein Brca2 and the RecQ helicase BLM (Bloom syndrome mutated) are tumor suppressors that maintain genome integrity, at least in part, through HR.

[Genes]
- RsTaC01_0595: single-stranded-DNA-specific exonuclease RecJ [K07462; EC 3.1.-.-]
- RsTaC01_0444: single-stranded DNA-binding protein [K03111]
- RsTaC01_0490: recombinase RecA [K03553]
- RsTaC01_0324: DNA polymerase I [K02335; EC 2.7.7.7]
- RsTaC01_0699: Holliday junction branch migration protein RuvA [K03550]
- RsTaC01_0174: Holliday junction branch migration DNA helicase RuvB [K03551; EC 5.6.2.4]
- RsTaC01_0700: crossover junction endodeoxyribonuclease RuvC [K01159; EC 3.1.21.10]
- RsTaC01_0297: ATP-dependent RecD-like DNA helicase [K03581; EC 3.1.11.5]
- RsTaC01_0711: PolC-type DNA polymerase III [K03763; EC 2.7.7.7]
- RsTaC01_0881: DNA polymerase III subunit beta [K02338; EC 2.7.7.7]
- RsTaC01_1128: DNA polymerase III subunit gamma/tau [K02343; EC 2.7.7.7]
- RsTaC01_0624: DNA polymerase III subunit delta [K02340; EC 2.7.7.7]
- RsTaC01_1029: primosomal protein N' [K04066; EC 5.6.2.4]
